Membrane Lipid Metabolism in Arenimonas metalli CF5 1
Subsystem of EMBL GEMs Arenimonas metalli CF5 1, a genome-scale metabolic model of Arenimonas metalli CF5 1. It holds 61 reactions and 31 genes.
The model file names no subsystems; reactions are grouped by the subsystem or pathway that their identifiers have in BiGG, VMH, KEGG or MetaCyc, so a group may be only a fragment of its pathway.

reaction | equation | compartment | EC | gene rule | PMID
Acyl-CoA dehydrogenase (butanoyl-CoA) | Butanoyl-CoA + FAD <-> Crotonoyl-CoA + FADH2 | cytosol | 1.3.99.3 | WP_034210363.1 or WP_034210951.1 or WP_034214772.1 or WP_034215300.1 | -
3-hydroxyacyl-CoA dehydratase (3-hydroxybutanoyl-CoA) | (S)-3-Hydroxybutanoyl-CoA <-> Crotonoyl-CoA + H2O | cytosol | 4.2.1.55 | WP_034210667.1 or WP_034211016.1 or WP_034215102.1 | -
Acyl-CoA dehydrogenase (hexanoyl-CoA) | FAD + Hexanoyl-CoA (n-C6:0CoA) <-> FADH2 + Trans-Hex-2-enoyl-CoA | cytosol | 1.3.99.3 | WP_034210363.1 or WP_034210951.1 or WP_034214772.1 or WP_034215300.1 | -
3-hydroxyacyl-CoA dehydratase (3-hydroxyhexanoyl-CoA) | (S)-3-Hydroxyhexanoyl-CoA <-> H2O + Trans-Hex-2-enoyl-CoA | cytosol | 4.2.1.74 | WP_034210667.1 or WP_034211016.1 or WP_034215102.1 | -
Acyl-CoA dehydrogenase (octanoyl-CoA) | FAD + Octanoyl-CoA (n-C8:0CoA) <-> FADH2 + Trans-Oct-2-enoyl-CoA | cytosol | 1.3.99.3 | WP_034210363.1 or WP_034210951.1 or WP_034214772.1 or WP_034215300.1 | -
3-hydroxyacyl-CoA dehydratase (3-hydroxyoctanoyl-CoA) | (S)-3-Hydroxyoctanoyl-CoA <-> H2O + Trans-Oct-2-enoyl-CoA | cytosol | 4.2.1.74 | WP_034210667.1 or WP_034211016.1 or WP_034215102.1 | -
Acyl-CoA dehydrogenase (dodecanoyl-CoA) | Dodecanoyl-CoA (n-C12:0CoA) + FAD -> Trans-Dodec-2-enoyl-CoA + FADH2 | cytosol | 1.3.99.3 | WP_034210363.1 or WP_034210951.1 or WP_034214772.1 or WP_034215300.1 | -
3-hydroxyacyl-CoA dehydratase (3-hydroxydodecanoyl-CoA) | (S)-3-Hydroxydodecanoyl-CoA <-> Trans-Dodec-2-enoyl-CoA + H2O | cytosol | 4.2.1.74 | WP_034210667.1 or WP_034211016.1 or WP_034215102.1 | -
Acyl-CoA dehydrogenase (tetradecanoyl-CoA) | FAD + Tetradecanoyl-CoA (n-C14:0CoA) <-> FADH2 + Trans-Tetradec-2-enoyl-CoA | cytosol | 1.3.99.3 | WP_034210363.1 or WP_034210951.1 or WP_034214772.1 or WP_034215300.1 | -
3-cis-2-trans-enoyl-CoA isomerase | Tetradecenoyl-CoA (n-C14:1CoA) <-> Trans-Tetradec-2-enoyl-CoA | cytosol | 5.3.3.8 | WP_034211016.1 or WP_034213094.1 or WP_034215102.1 | -
3-hydroxyacyl-CoA dehydratase (3-hydroxytetradecanoyl-CoA) | (S)-3-Hydroxytetradecanoyl-CoA <-> H2O + Trans-Tetradec-2-enoyl-CoA | cytosol | 4.2.1.74 | WP_034210667.1 or WP_034211016.1 or WP_034215102.1 | -
Acyl-CoA dehydrogenase (octadecanoyl-CoA) | FAD + Stearoyl-CoA (n-C18:0CoA) <-> FADH2 + Trans-Octadec-2-enoyl-CoA | cytosol | - | WP_034210363.1 or WP_034210951.1 or WP_034214772.1 or WP_034215300.1 | -
3-cis-2-trans-enoyl-CoA isomerase | Octadecenoyl-CoA (n-C18:1CoA) <-> Trans-Octadec-2-enoyl-CoA | cytosol | 5.3.3.8 | WP_034211016.1 or WP_034213094.1 or WP_034215102.1 | -
3-hydroxyacyl-CoA dehydratase (3-hydroxyoctadecanoyl-CoA) | (S)-3-Hydroxyoctadecanoyl-CoA <-> H2O + Trans-Octadec-2-enoyl-CoA | cytosol | 4.2.1.134 | WP_034210667.1 or WP_034211016.1 or WP_034215102.1 | -
3-cis-2-trans-enoyl-CoA isomerase | Hexadecenoyl-CoA (n-C16:1CoA) <-> Trans-Hexadec-2-enoyl-CoA | cytosol | 5.3.3.8 | WP_034211016.1 or WP_034213094.1 or WP_034215102.1 | -
Acyl-CoA dehydrogenase (hexadecanoyl-CoA) | FAD + Palmitoyl-CoA (n-C16:0CoA) <-> FADH2 + Trans-Hexadec-2-enoyl-CoA | cytosol | 1.3.99.3 | WP_034210363.1 or WP_034210951.1 or WP_034214772.1 or WP_034215300.1 | -
3-hydroxyacyl-CoA dehydratase (3-hydroxyhexadecanoyl-CoA) | (S)-3-Hydroxyhexadecanoyl-CoA <-> H2O + Trans-Hexadec-2-enoyl-CoA | cytosol | 4.2.1.74 | WP_034210667.1 or WP_034211016.1 or WP_034215102.1 | -
Acetyl-CoA C-acetyltransferase | 2 Acetyl-CoA <-> Acetoacetyl-CoA + CoA | cytosol | 2.3.1.9 | WP_034211122.1 or WP_034212387.1 or WP_034213627.1 | -
3-hydroxyacyl-CoA dehydrogenase (acetoacetyl-CoA) | Acetoacetyl-CoA + H+ + NADH <-> (S)-3-Hydroxybutanoyl-CoA + NAD+ | cytosol | 1.1.1.35 | WP_034210667.1 | -
3-hydroxyacyl-CoA dehydrogenase (acetoacetyl-CoA) | (S)-3-Hydroxybutanoyl-CoA + NAD+ -> Acetoacetyl-CoA + H+ + NADH | cytosol | 1.1.1.35 | WP_034210667.1 or WP_034212409.1 or WP_034213094.1 | -
3-ketoacyl-CoA thiolase | Acetoacetyl-CoA + CoA -> 2 Acetyl-CoA | cytosol | 2.3.1.9 | WP_034212387.1 or WP_034213627.1 | -
Acetyl-CoA C-acyltransferase (butanoyl-CoA) (r) | Acetyl-CoA + Butanoyl-CoA <-> 3-Oxohexanoyl-CoA + CoA | cytosol | 2.3.1.9 | WP_034211122.1 or WP_034212387.1 or WP_034213627.1 | -
3-hydroxyacyl-CoA dehydrogenase (3-oxohexanoyl-CoA) | 3-Oxohexanoyl-CoA + H+ + NADH <-> (S)-3-Hydroxyhexanoyl-CoA + NAD+ | cytosol | 1.1.1.35 | WP_034210667.1 or WP_034211124.1 | -
3-hydroxyacyl-CoA dehydrogenase (3-oxohexanoyl-CoA) | (S)-3-Hydroxyhexanoyl-CoA + NAD+ -> 3-Oxohexanoyl-CoA + H+ + NADH | cytosol | 1.1.1.35 | WP_034210667.1 or WP_034212409.1 or WP_034213094.1 | -
Acetyl-CoA C-acyltransferase (hexanoyl-CoA) (r) | Acetyl-CoA + Hexanoyl-CoA (n-C6:0CoA) <-> 3-Oxooctanoyl-CoA + CoA | cytosol | 2.3.1.9 | WP_034211122.1 or WP_034212387.1 or WP_034213627.1 | -
3-hydroxyacyl-CoA dehydrogenase (3-oxooctanoyl-CoA) | 3-Oxooctanoyl-CoA + H+ + NADH <-> (S)-3-Hydroxyoctanoyl-CoA + NAD+ | cytosol | 1.1.1.35 | WP_034210667.1 or WP_034211124.1 | -
3-hydroxyacyl-CoA dehydrogenase (3-oxooctanoyl-CoA) | (S)-3-Hydroxyoctanoyl-CoA + NAD+ -> 3-Oxooctanoyl-CoA + H+ + NADH | cytosol | 1.1.1.35 | WP_034210667.1 or WP_034212409.1 or WP_034213094.1 | -
Acetyl-CoA C-acyltransferase (octanoyl-CoA) (r) | Acetyl-CoA + Octanoyl-CoA (n-C8:0CoA) <-> 3-Oxodecanoyl-CoA + CoA | cytosol | 2.3.1.9 | WP_034211122.1 or WP_034212387.1 or WP_034213627.1 | -
3-hydroxyacyl-CoA dehydrogenase (3-oxodecanoyl-CoA) | 3-Oxodecanoyl-CoA + H+ + NADH <-> (S)-3-Hydroxydecanoyl-CoA + NAD+ | cytosol | 1.1.1.35 | WP_034210667.1 or WP_034211124.1 | -
3-hydroxyacyl-CoA dehydratase (3-hydroxydecanoyl-CoA) | (S)-3-Hydroxydecanoyl-CoA <-> Trans-Dec-2-enoyl-CoA + H2O | cytosol | 4.2.1.74 | WP_034210667.1 or WP_034211016.1 or WP_034215102.1 | -
Acyl-CoA dehydrogenase (decanoyl-CoA) | Decanoyl-CoA (n-C10:0CoA) + FAD <-> Trans-Dec-2-enoyl-CoA + FADH2 | cytosol | 1.3.99.3 | WP_034210363.1 or WP_034210951.1 or WP_034214772.1 or WP_034215300.1 | -
3-hydroxyacyl-CoA dehydrogenase (3-oxodecanoyl-CoA) | (S)-3-Hydroxydecanoyl-CoA + NAD+ -> 3-Oxodecanoyl-CoA + H+ + NADH | cytosol | 1.1.1.35 | WP_034210667.1 or WP_034212409.1 or WP_034213094.1 | -
Acetyl-CoA C-acyltransferase (dodecanoyl-CoA) (r) | Acetyl-CoA + Dodecanoyl-CoA (n-C12:0CoA) <-> 3-Oxotetradecanoyl-CoA + CoA | cytosol | 2.3.1.9 | WP_034211122.1 or WP_034212387.1 or WP_034213627.1 | -
3-hydroxyacyl-CoA dehydrogenase (3-oxotetradecanoyl-CoA) | 3-Oxotetradecanoyl-CoA + H+ + NADH <-> (S)-3-Hydroxytetradecanoyl-CoA + NAD+ | cytosol | 1.1.1.35 | WP_034210667.1 or WP_034211124.1 | -
3-hydroxyacyl-CoA dehydrogenase (3-oxotetradecanoyl-CoA) | (S)-3-Hydroxytetradecanoyl-CoA + NAD+ -> 3-Oxotetradecanoyl-CoA + H+ + NADH | cytosol | 1.1.1.35 | WP_034210667.1 or WP_034212409.1 or WP_034213094.1 | -
Acetyl-CoA C-acyltransferase (tetradecanoyl-CoA) (r) | Acetyl-CoA + Tetradecanoyl-CoA (n-C14:0CoA) <-> 3-Oxohexadecanoyl-CoA + CoA | cytosol | 2.3.1.9 | WP_034211122.1 or WP_034212387.1 or WP_034213627.1 | -
3-hydroxyacyl-CoA dehydrogenase (3-oxohexadecanoyl-CoA) | 3-Oxohexadecanoyl-CoA + H+ + NADH <-> (S)-3-Hydroxyhexadecanoyl-CoA + NAD+ | cytosol | 1.1.1.35 | WP_034210667.1 or WP_034211124.1 | -
3-hydroxyacyl-CoA dehydrogenase (3-oxohexadecanoyl-CoA) | (S)-3-Hydroxyhexadecanoyl-CoA + NAD+ -> 3-Oxohexadecanoyl-CoA + H+ + NADH | cytosol | 1.1.1.35 | WP_034210667.1 or WP_034212409.1 or WP_034213094.1 | -
Acetyl-CoA acyltransferase (hexadecanoyl-CoA), (r) | 3-Oxooctadecanoyl-CoA + CoA <-> Acetyl-CoA + Palmitoyl-CoA (n-C16:0CoA) | cytosol | - | WP_034212387.1 or WP_034213627.1 | -
Acetyl-CoA carboxylase | Acetyl-CoA + ATP + Bicarbonate -> ADP + H+ + Malonyl-CoA + Phosphate | cytosol | 6.4.1.2 | WP_034209908.1 and WP_034211849.1 and WP_034213139.1 and WP_034213142.1 | -
Malonyl-CoA-ACP transacylase | Acyl carrier protein + Malonyl-CoA <-> CoA + Malonyl-[acyl-carrier protein] | cytosol | 2.3.1.86 | WP_034210533.1 or (WP_034210533.1 and WP_034210536.1) | -
Fatty acid biosynthesis (n-C12:0) | Acetoacetyl-ACP + 14 H+ + 4 Malonyl-[acyl-carrier protein] + 10 NADPH -> 4 Acyl carrier protein + 4 CO2 + Dodecanoyl-ACP (n-C12:0ACP) + 5 H2O + 10 NADP+ | cytosol | - | (WP_034210273.1 and WP_034210329.1 and WP_034210481.1 and WP_034210534.1) or (WP_034210273.1 and WP_034210481.1 and WP_034210534.1 and WP_034211861.1) or (WP_034210329.1 and WP_034210481.1 and WP_034210534.1 and WP_084590586.1) or (WP_034210481.1 and WP_034210534.1 and WP_034211861.1 and WP_084590586.1) | -
Acetyl-CoA ACP transacylase | Acyl carrier protein + Acetyl-CoA <-> Acetyl-ACP + CoA | cytosol | 2.3.1.86 | WP_034210273.1 or WP_034210532.1 or WP_034211253.1 or WP_084590586.1 or (WP_034210532.1 and WP_034210536.1) | -
Beta-ketoacyl-ACP synthase | Acetyl-ACP + H+ + Malonyl-[acyl-carrier protein] -> Acyl carrier protein + Acetoacetyl-ACP + CO2 | cytosol | 2.3.1.86 | WP_034210273.1 or WP_034210532.1 or WP_034211248.1 or WP_034211253.1 or WP_084590586.1 | -
Fatty acid biosynthesis (n-C14:0) | Acetoacetyl-ACP + 17 H+ + 5 Malonyl-[acyl-carrier protein] + 12 NADPH -> 5 Acyl carrier protein + 5 CO2 + 6 H2O + Myristoyl-ACP (n-C14:0ACP) + 12 NADP+ | cytosol | - | (WP_034210273.1 and WP_034210329.1 and WP_034210481.1 and WP_034210534.1) or (WP_034210273.1 and WP_034210481.1 and WP_034210534.1 and WP_034211861.1) or (WP_034210329.1 and WP_034210481.1 and WP_034210534.1 and WP_084590586.1) or (WP_034210481.1 and WP_034210534.1 and WP_034211861.1 and WP_084590586.1) | -
Phosphatidic acid synthase (Ecoli) | Glycerol 3-phosphate + 0.14 Cis-hexadec-9-enoyl-[acyl-carrier protein] (n-C16:1) + 0.04 Myristoyl-ACP (n-C14:0ACP) + Cis-octadec-11-enoyl-[acyl-carrier protein] (n-C18:1) + 0.72 Palmitoyl-ACP (n-C16:0ACP) + 0.1 Cis-tetradec-7-enoyl-[acyl-carrier protein] (n-C14:1) -> 2 Acyl carrier protein + 0.02 Phosphatidate (E.coli) | cytosol | - | - | -
CDP-Diacylglycerol synthetase (Ecoli) | CTP + H+ + 0.02 Phosphatidate (E.coli) <-> Diphosphate + 0.02 CDPdiacylglycerol (E coli) | cytosol | - | WP_034211874.1 | -
Phosphatidylglycerol synthase (Ecoli) | Glycerol 3-phosphate + 0.02 CDPdiacylglycerol (E coli) <-> CMP + H+ + 0.02 Phosphatidylglycerophosphate (Ecoli) | cytosol | - | - | -
Phosphatidylglycerol phosphate phosphatase (Ecoli) | H2O + 0.02 Phosphatidylglycerophosphate (Ecoli) -> Phosphate + 0.02 Phosphatidylglycerol (Ecoli) | cytosol | 3.1.3.27 | WP_034210594.1 or WP_034210797.1 | -
Fatty acid biosynthesis (n-C14:1) | Acetoacetyl-ACP + 16 H+ + 5 Malonyl-[acyl-carrier protein] + 11 NADPH -> 5 Acyl carrier protein + 5 CO2 + 6 H2O + 11 NADP+ + Cis-tetradec-7-enoyl-[acyl-carrier protein] (n-C14:1) | cytosol | - | WP_034210273.1 and WP_034210329.1 and WP_034210481.1 and WP_034210534.1 and WP_034211861.1 | -
Fatty acid biosynthesis (n-C16:0) | Acetoacetyl-ACP + 20 H+ + 6 Malonyl-[acyl-carrier protein] + 14 NADPH -> 6 Acyl carrier protein + 6 CO2 + 7 H2O + 14 NADP+ + Palmitoyl-ACP (n-C16:0ACP) | cytosol | - | (WP_034210273.1 and WP_034210329.1 and WP_034210481.1 and WP_034210534.1) or (WP_034210273.1 and WP_034210481.1 and WP_034210534.1 and WP_034211861.1) or (WP_034210329.1 and WP_034210481.1 and WP_034210534.1 and WP_084590586.1) or (WP_034210481.1 and WP_034210534.1 and WP_034211861.1 and WP_084590586.1) | -
Fatty acid biosynthesis (n-C16:1) | Acetoacetyl-ACP + 19 H+ + 6 Malonyl-[acyl-carrier protein] + 13 NADPH -> 6 Acyl carrier protein + 6 CO2 + 7 H2O + Cis-hexadec-9-enoyl-[acyl-carrier protein] (n-C16:1) + 13 NADP+ | cytosol | - | WP_034210273.1 and WP_034210329.1 and WP_034210481.1 and WP_034210534.1 and WP_034211861.1 | -
Fatty acid biosynthesis (n-C18:1) | Acetoacetyl-ACP + 22 H+ + 7 Malonyl-[acyl-carrier protein] + 15 NADPH -> 7 Acyl carrier protein + 7 CO2 + 8 H2O + 15 NADP+ + Cis-octadec-11-enoyl-[acyl-carrier protein] (n-C18:1) | cytosol | - | WP_034210273.1 and WP_034210329.1 and WP_034210481.1 and WP_034210534.1 and WP_034211861.1 and WP_084590586.1 | -
3-hydroxy-myristoyl-ACP synthesis | Dodecanoyl-ACP (n-C12:0ACP) + 2 H+ + Malonyl-[acyl-carrier protein] + NADPH -> (R)-3-Hydroxytetradecanoyl-[acyl-carrier protein] + Acyl carrier protein + CO2 + NADP+ | cytosol | - | (WP_034210273.1 and WP_034210534.1) or (WP_034210534.1 and WP_084590586.1) | -
Beta-ketoacyl-ACP synthase (2) | Acetyl-CoA + H+ + Malonyl-[acyl-carrier protein] -> Acetoacetyl-ACP + CO2 + CoA | cytosol | 2.3.1.180 | WP_034210532.1 or WP_034211253.1 or WP_084590586.1 | -
Malonyl-ACP decarboxylase | H+ + Malonyl-[acyl-carrier protein] -> Acetyl-ACP + CO2 | cytosol | 4.1.1.87 | WP_034210273.1 or WP_034210532.1 or WP_034211248.1 or WP_034211253.1 or WP_084590586.1 | -
Acetyl-CoA C-acyltransferase (decanoyl-CoA) (r) | 3-Oxododecanoyl-CoA + CoA -> Acetyl-CoA + Decanoyl-CoA (n-C10:0CoA) | cytosol | 2.3.1.9 | WP_034211122.1 or WP_034212387.1 or WP_034213627.1 | -
3-hydroxyacyl-CoA dehydrogenase (3-oxododecanoyl-CoA) | 3-Oxododecanoyl-CoA + H+ + NADH <-> (S)-3-Hydroxydodecanoyl-CoA + NAD+ | cytosol | 1.1.1.35 | WP_034210667.1 or WP_034211124.1 | -
3-hydroxyacyl-CoA dehydrogenase (3-oxododecanoyl-CoA) | (S)-3-Hydroxydodecanoyl-CoA + NAD+ -> 3-Oxododecanoyl-CoA + H+ + NADH | cytosol | 1.1.1.35 | WP_034210667.1 or WP_034212409.1 or WP_034213094.1 | -
3-hydroxyacyl-CoA dehydrogenase (3-oxooctadecanoyl-CoA), peroxisomal | 3-Oxooctadecanoyl-CoA + H+ + NADH <-> (S)-3-Hydroxyoctadecanoyl-CoA + NAD+ | cytosol | 1.1.1.35 | WP_034210667.1 | -
3-hydroxyacyl-CoA dehydrogenase (3-oxooctadecanoyl-CoA) | (S)-3-Hydroxyoctadecanoyl-CoA + NAD+ -> 3-Oxooctadecanoyl-CoA + H+ + NADH | cytosol | 1.1.1.35 | WP_034210667.1 or WP_034213094.1 | -

Genes: WP_034211122.1, WP_034212387.1, WP_034213627.1, WP_034209908.1, WP_034211849.1, WP_034213139.1, WP_034213142.1, WP_034210363.1, WP_034210951.1, WP_034214772.1, WP_034215300.1, WP_034210273.1, WP_034210532.1, WP_034211253.1, WP_084590586.1, WP_034210536.1, WP_034210329.1, WP_034210481.1, WP_034210534.1, WP_034211861.1, WP_034211016.1, WP_034213094.1, WP_034215102.1, WP_034211874.1, WP_034210667.1, WP_034212409.1, WP_034211124.1, WP_034211248.1, WP_034210533.1, WP_034210594.1, WP_034210797.1